UDP-N-acetyl-alpha-D-glucosamine biosynthesis in Channa argus

Class: Nucleotide-sugar biosynthesis. Proteins placed by automatic annotation (unreviewed entries).

Sub-pathway: N-acetyl-alpha-D-glucosamine 1-phosphate from alpha-D-glucosamine 6-phosphate (route I)
Step 2 of 2: phosphoacetylglucosamine mutase (EC 5.4.2.3). Genes: EXN66_Car018433 (A0A6G1QJL9)
  N-acetyl-alpha-D-glucosamine 1-phosphate = N-acetyl-D-glucosamine 6-phosphate [RHEA:23804]

Sub-pathway: alpha-D-glucosamine 6-phosphate from D-fructose 6-phosphate
Step 1 of 1: glutamine--fructose-6-phosphate transaminase (isomerizing) (EC 2.6.1.16). Genes: EXN66_Car009511 (A0A6G1PU92), EXN66_Car011632 (A0A6G1Q168)
  D-fructose 6-phosphate + L-glutamine = D-glucosamine 6-phosphate + L-glutamate [RHEA:13237]
